EMBL GEMs Bacillus krulwichiae AM31D: Citric Acid Cycle
Organism: Bacillus krulwichiae AM31D
11 reactions and 17 genes.
The model file names no subsystems; reactions are grouped by the subsystem or pathway that their identifiers have in BiGG, VMH, KEGG or MetaCyc, so a group may be only a fragment of its pathway.

reaction | equation | compartment | EC | gene rule | PMID
Fumarase | Fumarate + H2O ⇌ L-Malate | cytosol | 4.2.1.2 | WP_066151712.1 or WP_066157739.1 | -
Malate dehydrogenase | L-Malate + NAD+ ⇌ H+ + NADH + Oxaloacetate | cytosol | 1.1.1.37 | WP_066153419.1 or WP_084372376.1 | -
Citrate synthase | Acetyl-CoA + H2O + Oxaloacetate → Citrate + CoA + H+ | cytosol | 2.3.3.3 | WP_066153425.1 | -
Aconitase | Citrate ⇌ Isocitrate | cytosol | 4.2.1.3 | WP_066149786.1 or WP_066158743.1 | -
Aconitase (half-reaction B, Isocitrate hydro-lyase) | Cis-Aconitate + H2O ⇌ Isocitrate | cytosol | 4.2.1.3 | WP_066158743.1 | -
Isocitrate dehydrogenase (NADP) | Isocitrate + NADP+ ⇌ 2-Oxoglutarate + CO2 + NADPH | cytosol | 1.1.1.42 | WP_066153422.1 | -
2-Oxogluterate dehydrogenase | 2-Oxoglutarate + CoA + NAD+ → CO2 + NADH + Succinyl-CoA | cytosol | 2.3.1.61 | WP_066149519.1 and WP_066149522.1 and WP_066150735.1 | -
Succinyl-CoA synthetase (ADP-forming) | ATP + CoA + Succinate ⇌ ADP + Phosphate + Succinyl-CoA | cytosol | 6.2.1.5 | WP_066150260.1 and WP_066150263.1 | -
Aconitase (half-reaction A, Citrate hydro-lyase) | Citrate ⇌ Cis-Aconitate + H2O | cytosol | 4.2.1.3 | WP_066158743.1 | -
Malate dehydrogenase (ubiquinone 8 as acceptor) | L-Malate + Ubiquinone-8 → Oxaloacetate + Ubiquinol-8 | cytosol | - | WP_066155203.1 | -
Succinate dehydrogenase | FADH2 + Fumarate → FAD + Succinate | cytosol | 1.3.5.1 | WP_066153271.1 and WP_066153275.1 and WP_066153278.1 | -

Genes: WP_066149786.1, WP_066158743.1, WP_066149519.1, WP_066149522.1, WP_066150735.1, WP_066153425.1, WP_066151712.1, WP_066157739.1, WP_066153422.1, WP_066153419.1, WP_084372376.1, WP_066155203.1, WP_066153271.1, WP_066153275.1, WP_066153278.1, WP_066150260.1, WP_066150263.1